Type III secretion system in Sphingosinicella microcystinivorans B-9

Genome GCF_003967095.1 (Alphaproteobacteria); 4 of 37 orthologous groups present.

- MltE, Lytic murein transglycosylase or regulatory protein (may contain LysM/invasin domain), includes type III secretion system proteins IagB/IpgF/YsaH (COG0741): SmB9_RS00025 (WP_243445666.1, 190 aa), SmB9_RS14650 (WP_121047037.1, 213 aa), SmB9_RS15385 (WP_126494864.1, 685 aa)
- SctL, Flagellar biosynthesis/Type III secretion system stator protein FliH/YscL/OrgB/HrpE, SctL family (COG1317): SmB9_RS18580 (WP_160119295.1, 230 aa)
- SctN, Flagellar biosynthesis/Type III secretion system ATPase FliI/YscN/InvC/EscN, SctN family (COG1157): SmB9_RS18575 (WP_121052549.1, 439 aa)
- SctQ, Flagellar biosynthesis/Type III secretion system protein FliN/YscQ/SpaO/HrcQ, SctQ family (COG1886): SmB9_RS02710 (WP_121051224.1, 82 aa), SmB9_RS10970 (WP_121047993.1, 109 aa), SmB9_RS18550 (WP_121052312.1, 105 aa)
Not found in this genome: FlgN (COG3418), LcrH (COG6021), LcrQ (COG6030), SctA (COG6009), SctB (COG6010), SctD (COG6011), SctE (COG5613), SctF (COG6012), SctG (COG3126), SctI (COG6013), SctJ (COG4669), SctK (COG6014), SctO (COG6015), SctP (COG6016), SctR (COG4790), SctS (COG4794), SctT (COG4791), SctU (COG4792), SctV (COG4789), SctW (COG6017), SycN (COG6023), TyeA (COG6024), YlqH (COG2257), YopE (COG6025), YopH (COG5599), YopM (COG4886), YopP (COG6026), YopR (COG6028), YopT (COG6029), YscB (COG6020), YscE (COG6019), YscG (COG6018), YscX (COG6022)
